Lipid metabolism > fatty acid biosynthesis > plastidial fatty acid synthase (ptFAS) system > ketoacyl-ACP synthase (ptKAS) activities
Triticum dicoccoides, MapMan bin assignment (PLAZA 5.0)

Identifier: 5.1.4.2
Parent bin: Lipid metabolism > fatty acid biosynthesis > plastidial fatty acid synthase (ptFAS) system
Child terms with annotated genes: Lipid metabolism > fatty acid biosynthesis > plastidial fatty acid synthase (ptFAS) system > ketoacyl-ACP synthase (ptKAS) activities > ketoacyl-ACP synthase I (5); Lipid metabolism > fatty acid biosynthesis > plastidial fatty acid synthase (ptFAS) system > ketoacyl-ACP synthase (ptKAS) activities > ketoacyl-ACP synthase II (3); Lipid metabolism > fatty acid biosynthesis > plastidial fatty acid synthase (ptFAS) system > ketoacyl-ACP synthase (ptKAS) activities > ketoacyl-ACP synthase III (2)

Lipid metabolism > fatty acid biosynthesis > plastidial fatty acid synthase (ptFAS) system > ketoacyl-ACP synthase (ptKAS) activities > ketoacyl-ACP synthase I (5):
TRIDC7AG019830, TRIDC2AG016360, TRIDC2AG045620, TRIDC2BG048550, TRIDC7BG009820

Lipid metabolism > fatty acid biosynthesis > plastidial fatty acid synthase (ptFAS) system > ketoacyl-ACP synthase (ptKAS) activities > ketoacyl-ACP synthase II (3):
TRIDC2AG021350, TRIDC4AG026270, TRIDC4BG029000

Lipid metabolism > fatty acid biosynthesis > plastidial fatty acid synthase (ptFAS) system > ketoacyl-ACP synthase (ptKAS) activities > ketoacyl-ACP synthase III (2):
TRIDC2BG079340 TRIDC2AG072920
